EMBL GEMs Salinicoccus luteus DSM 17002: Transport, Inner Membrane
Organism: Salinicoccus luteus DSM 17002
61 reactions and 29 genes.
The model file names no subsystems; reactions are grouped by the subsystem or pathway that their identifiers have in BiGG, VMH, KEGG or MetaCyc, so a group may be only a fragment of its pathway.

1. 1,2 diacylglycerol transport via flipping (periplasm to cytoplasm, n-C18:1)
   1,2-Diacyl-sn-glycerol (dioctadec-11-enoyl, n-C18:1) [periplasm] → 1,2-Diacyl-sn-glycerol (dioctadec-11-enoyl, n-C18:1) [cytosol]

2. 1,4-alpha-D-glucan transport via ABC system (periplasm)
   ATP [cytosol] + H2O [cytosol] + 1,4-alpha-D-glucan [periplasm] → 1,4-alpha-D-glucan [cytosol] + ADP [cytosol] + H+ [cytosol] + Phosphate [cytosol]

3. 2-Acyl-sn-glycero-3-phosphatidate (n-C12:0) transporter via facilitated diffusion (periplasm)
   2-dodecanoyl-sn-glycerol 3-phosphate [periplasm] → 2-dodecanoyl-sn-glycerol 3-phosphate [cytosol]

4. 2-Acyl-sn-glycero-3-phosphatidate (n-C14:0) transporter via facilitated diffusion (periplasm)
   2-tetradecanoyl-sn-glycerol 3-phosphate [periplasm] → 2-tetradecanoyl-sn-glycerol 3-phosphate [cytosol]

5. 2-Acyl-sn-glycero-3-phosphatidate (n-C16:0) transporter via facilitated diffusion (periplasm)
   2-hexadecanoyl-sn-glycerol 3-phosphate [periplasm] → 2-hexadecanoyl-sn-glycerol 3-phosphate [cytosol]

6. 2-Acyl-sn-glycero-3-phosphatidate (n-C18:0) transporter via facilitated diffusion (periplasm)
   2-octadecanoyl-sn-glycerol 3-phosphate [periplasm] → 2-octadecanoyl-sn-glycerol 3-phosphate [cytosol]

7. 2-Acyl-sn-glycero-3-phosphoethanolamine (n-C12:0) transporter via facilitated diffusion (periplasm)
   2-Acyl-sn-glycero-3-phosphoethanolamine (n-C12:0) [periplasm] → 2-Acyl-sn-glycero-3-phosphoethanolamine (n-C12:0) [cytosol]

8. 2-Acyl-sn-glycero-3-phosphoethanolamine (n-C14:0) transporter via facilitated diffusion (periplasm)
   2-Acyl-sn-glycero-3-phosphoethanolamine (n-C14:0) [periplasm] → 2-Acyl-sn-glycero-3-phosphoethanolamine (n-C14:0) [cytosol]

9. 2-Acyl-sn-glycero-3-phosphoethanolamine (n-C14:1) transporter via facilitated diffusion (periplasm)
   2-Acyl-sn-glycero-3-phosphoethanolamine (n-C14:1) [periplasm] → 2-Acyl-sn-glycero-3-phosphoethanolamine (n-C14:1) [cytosol]

10. 2-Acyl-sn-glycero-3-phosphoethanolamine (n-C16:0) transporter via facilitated diffusion (periplasm)
   2-Acyl-sn-glycero-3-phosphoethanolamine (n-C16:0) [periplasm] → 2-Acyl-sn-glycero-3-phosphoethanolamine (n-C16:0) [cytosol]

11. 2-Acyl-sn-glycero-3-phosphoethanolamine (n-C16:1) transporter via facilitated diffusion (periplasm)
   2-Acyl-sn-glycero-3-phosphoethanolamine (n-C16:1) [periplasm] → 2-Acyl-sn-glycero-3-phosphoethanolamine (n-C16:1) [cytosol]

12. 2-Acyl-sn-glycero-3-phosphoethanolamine (n-C18:0) transporter via facilitated diffusion (periplasm)
   2-Acyl-sn-glycero-3-phosphoethanolamine (n-C18:0) [periplasm] → 2-Acyl-sn-glycero-3-phosphoethanolamine (n-C18:0) [cytosol]

13. 2-Acyl-sn-glycero-3-phosphoethanolamine (n-C18:1) transporter via facilitated diffusion (periplasm)
   2-Acyl-sn-glycero-3-phosphoethanolamine (n-C18:1) [periplasm] → 2-Acyl-sn-glycero-3-phosphoethanolamine (n-C18:1) [cytosol]

14. 2-Acyl-sn-glycero-3-phosphoglycerol (n-C18:1) transporter via facilitated diffusion (periplasm)
   2-Acyl-sn-glycero-3-phosphoglycerol (n-C18:1) [periplasm] → 2-Acyl-sn-glycero-3-phosphoglycerol (n-C18:1) [cytosol]

15. L-arabinose transport via proton antiport (periplasm)
   L-Arabinose [cytosol] + H+ [periplasm] → H+ [cytosol] + L-Arabinose [periplasm]
   Genes: WP_031544407.1

16. L-arginine transport via ABC system (periplasm), EC 3.6.3.21
   ATP [cytosol] + H2O [cytosol] + L-Arginine [periplasm] → ADP [cytosol] + L-Arginine [cytosol] + H+ [cytosol] + Phosphate [cytosol]
   Genes: WP_031547764.1 and WP_037342143.1

17. L-aspartate transport in via proton symport (periplasm)
   L-Aspartate [periplasm] + H+ [periplasm] → L-Aspartate [cytosol] + H+ [cytosol]
   Genes: WP_031547929.1

18. Benzyl alcohol transport in via proton symport (periplasm)
   H+ [periplasm] + Benzyl alcohol [periplasm] → H+ [cytosol] + Benzyl alcohol [cytosol]

19. Benzoate transport in via proton symport (periplasm)
   H+ [periplasm] + Benzoate [periplasm] → H+ [cytosol] + Benzoate [cytosol]
   Genes: WP_037341977.1

20. Cellobiose transport via PEPPyr PTS
   Phosphoenolpyruvate [cytosol] + Cellobiose [extracellular space] → Pyruvate [cytosol] + 6pgg c [cytosol]

21. L-carnitine outward transport (H+ antiport)
   L-Carnitine [periplasm] + H+ [periplasm] ⇌ L-Carnitine [cytosol] + H+ [cytosol]

22. Iron (II) transport via ABC system (GTP) (periplasm)
   GTP [cytosol] + H2O [cytosol] + Fe2+ [periplasm] → Fe2+ [cytosol] + GDP [cytosol] + H+ [cytosol] + Phosphate [cytosol]
   Genes: WP_031545082.1

23. Iron (III) transport via ABC system (GTP) (periplasm)
   GTP [cytosol] + H2O [cytosol] + Fe3+ [periplasm] → Fe3+ [cytosol] + GDP [cytosol] + H+ [cytosol] + Phosphate [cytosol]
   Genes: WP_031545082.1

24. D-gluconate transport via proton symport, reversible (periplasm)
   D-Gluconate [periplasm] + H+ [periplasm] ⇌ D-Gluconate [cytosol] + H+ [cytosol]
   Genes: WP_031545764.1

25. D-glucose transport in via proton symport (periplasm)
   D-Glucose [periplasm] + H+ [periplasm] → D-Glucose [cytosol] + H+ [cytosol]
   Genes: WP_031545433.1 or WP_031546150.1

26. L-glutamate transport via proton symport, reversible (periplasm)
   L-Glutamate [periplasm] + H+ [periplasm] ⇌ L-Glutamate [cytosol] + H+ [cytosol]
   Genes: WP_031547929.1

27. Glycolate transport via proton symport, reversible (periplasm)
   Glycolate [periplasm] + H+ [periplasm] ⇌ Glycolate [cytosol] + H+ [cytosol]
   Genes: WP_031545472.1

28. H2O transport via diffusion (periplasm)
   H2O [periplasm] ⇌ H2O [cytosol]
   Genes: none (spontaneous)

29. Hexanoate transport via proton symport, reversible (periplasm)
   H+ [periplasm] + Hexanoate (n-C6:0) [periplasm] ⇌ H+ [cytosol] + Hexanoate (n-C6:0) [cytosol]

30. L-histidine transport via ABC system (periplasm), EC 3.6.3.21
   ATP [cytosol] + H2O [cytosol] + L-Histidine [periplasm] → ADP [cytosol] + H+ [cytosol] + L-Histidine [cytosol] + Phosphate [cytosol]
   Genes: WP_031547764.1 and WP_037342143.1

31. L-histidine reversible transport via proton symport (periplasm)
   H+ [periplasm] + L-Histidine [periplasm] ⇌ H+ [cytosol] + L-Histidine [cytosol]

32. Na+/myo-inositol symporter (periplasm)
   Myo-Inositol [periplasm] + Sodium [periplasm] → Myo-Inositol [cytosol] + Sodium [cytosol]
   Genes: WP_037341589.1

33. L-alanyl-L-glutamate transport in via proton symport (periplasm)
   L-alanine-L-glutamate [periplasm] + H+ [periplasm] → L-alanine-L-glutamate [cytosol] + H+ [cytosol]

34. L-lysine transport via ABC system (periplasm), EC 3.6.3.21
   ATP [cytosol] + H2O [cytosol] + L-Lysine [periplasm] → ADP [cytosol] + H+ [cytosol] + L-Lysine [cytosol] + Phosphate [cytosol]
   Genes: WP_031547764.1 and WP_037342143.1

35. Melibiose transport in via antiport (periplasm)
   Melibiose [cytosol] + H+ [periplasm] → H+ [cytosol] + Melibiose [periplasm]
   Genes: WP_031544407.1

36. Manganese (Mn+2) transport in via proton symport (periplasm)
   H+ [periplasm] + Mn2+ [periplasm] → H+ [cytosol] + Mn2+ [cytosol]
   Genes: WP_031545297.1

37. Phosphatidate transport via ABC system (n-C12:0, periplasm)
   ATP [cytosol] + H2O [cytosol] + 1,2-didodecanoyl-sn-glycerol 3-phosphate [cytosol] → ADP [cytosol] + H+ [cytosol] + Phosphate [cytosol] + 1,2-didodecanoyl-sn-glycerol 3-phosphate [periplasm]
   Genes: WP_031546711.1 or WP_031548650.1

38. Phosphatidate transport via ABC system (n-C14:0, periplasm)
   ATP [cytosol] + H2O [cytosol] + 1,2-ditetradecanoyl-sn-glycerol 3-phosphate [cytosol] → ADP [cytosol] + H+ [cytosol] + Phosphate [cytosol] + 1,2-ditetradecanoyl-sn-glycerol 3-phosphate [periplasm]
   Genes: WP_031546711.1 or WP_031548650.1

39. Phosphatidate transport via ABC system (n-C16:0, periplasm)
   ATP [cytosol] + H2O [cytosol] + 1,2-dihexadecanoyl-sn-glycerol 3-phosphate [cytosol] → ADP [cytosol] + H+ [cytosol] + Phosphate [cytosol] + 1,2-dihexadecanoyl-sn-glycerol 3-phosphate [periplasm]
   Genes: WP_031546711.1 or WP_031548650.1

40. Phosphatidate transport via ABC system (n-C18:0, periplasm)
   ATP [cytosol] + H2O [cytosol] + 1,2-dioctadecanoyl-sn-glycerol 3-phosphate [cytosol] → ADP [cytosol] + H+ [cytosol] + Phosphate [cytosol] + 1,2-dioctadecanoyl-sn-glycerol 3-phosphate [periplasm]
   Genes: WP_031546711.1 or WP_031548650.1

41. Phosphatidate transport via ABC system (n-C18:1, periplasm)
   ATP [cytosol] + H2O [cytosol] + 1,2-dioctadec-11-enoyl-sn-glycerol 3-phosphate [cytosol] → ADP [cytosol] + H+ [cytosol] + Phosphate [cytosol] + 1,2-dioctadec-11-enoyl-sn-glycerol 3-phosphate [periplasm]
   Genes: WP_031546711.1 or WP_031548650.1

42. Phosphatidylethanolamine transport via ABC system (n-C12:0, periplasm)
   ATP [cytosol] + H2O [cytosol] + Phosphatidylethanolamine (didodecanoyl, n-C12:0) [cytosol] → ADP [cytosol] + H+ [cytosol] + Phosphate [cytosol] + Phosphatidylethanolamine (didodecanoyl, n-C12:0) [periplasm]
   Genes: WP_031546545.1 or WP_031546711.1 or WP_031548650.1

43. Phosphatidylethanolamine transport via ABC system (n-C14:0, periplasm)
   ATP [cytosol] + H2O [cytosol] + Phosphatidylethanolamine (ditetradecanoyl, n-C14:0) [cytosol] → ADP [cytosol] + H+ [cytosol] + Phosphate [cytosol] + Phosphatidylethanolamine (ditetradecanoyl, n-C14:0) [periplasm]
   Genes: WP_031546711.1 or WP_031548650.1

44. Phosphatidylethanolamine transport via ABC system (n-C14:1, periplasm)
   ATP [cytosol] + H2O [cytosol] + Phosphatidylethanolamine (ditetradec-7-enoyl, n-C14:1) [cytosol] → ADP [cytosol] + H+ [cytosol] + Phosphate [cytosol] + Phosphatidylethanolamine (ditetradec-7-enoyl, n-C14:1) [periplasm]
   Genes: WP_031546711.1 or WP_031548650.1

45. Phosphatidylethanolamine transport via ABC system (n-C16:0, periplasm)
   ATP [cytosol] + H2O [cytosol] + Phosphatidylethanolamine (dihexadecanoyl, n-C16:0) [cytosol] → ADP [cytosol] + H+ [cytosol] + Phosphate [cytosol] + Phosphatidylethanolamine (dihexadecanoyl, n-C16:0) [periplasm]
   Genes: WP_031546545.1 or WP_031546711.1 or WP_031548650.1

46. Phosphatidylethanolamine transport via ABC system (n-C16:1, periplasm)
   ATP [cytosol] + H2O [cytosol] + Phosphatidylethanolamine (dihexadec-9enoyl, n-C16:1) [cytosol] → ADP [cytosol] + H+ [cytosol] + Phosphate [cytosol] + Phosphatidylethanolamine (dihexadec-9enoyl, n-C16:1) [periplasm]
   Genes: WP_031546545.1 or WP_031546711.1 or WP_031548650.1

47. Phosphatidylethanolamine transport via ABC system (n-C18:0, periplasm)
   ATP [cytosol] + H2O [cytosol] + Phosphatidylethanolamine (dioctadecanoyl, n-C18:0) [cytosol] → ADP [cytosol] + H+ [cytosol] + Phosphate [cytosol] + Phosphatidylethanolamine (dioctadecanoyl, n-C18:0) [periplasm]
   Genes: WP_031546545.1 or WP_031546711.1 or WP_031548650.1

48. Phosphatidylethanolamine transport via ABC system (n-C18:1, periplasm)
   ATP [cytosol] + H2O [cytosol] + Phosphatidylethanolamine (dioctadec-11-enoyl, n-C18:1) [cytosol] → ADP [cytosol] + H+ [cytosol] + Phosphate [cytosol] + Phosphatidylethanolamine (dioctadec-11-enoyl, n-C18:1) [periplasm]
   Genes: WP_031546545.1 or WP_031546711.1 or WP_031548650.1

49. Phosphatidylglycerol transport via ABC system (n-C18:1, periplasm)
   ATP [cytosol] + H2O [cytosol] + Phosphatidylglycerol (dioctadec-11-enoyl, n-C18:1) [cytosol] → ADP [cytosol] + H+ [cytosol] + Phosphate [cytosol] + Phosphatidylglycerol (dioctadec-11-enoyl, n-C18:1) [periplasm]
   Genes: WP_031546711.1 or WP_031548650.1

50. Sucrose transport via PEP:Pyr  (periplasm)
   Phosphoenolpyruvate [cytosol] + Sucrose [periplasm] → Pyruvate [cytosol] + Sucrose 6-phosphate [cytosol]
   Genes: WP_031546497.1

51. L-tyrosine reversible transport via proton symport (periplasm)
   H+ [periplasm] + L-Tyrosine [periplasm] ⇌ H+ [cytosol] + L-Tyrosine [cytosol]
   Genes: WP_031547272.1

52. D-xylose transport in via proton symport (periplasm)
   H+ [periplasm] + D-Xylose [periplasm] → H+ [cytosol] + D-Xylose [cytosol]
   Genes: WP_031545586.1

53. L-xylulose transport in via proton symport (periplasm)
   H+ [periplasm] + L-Xylulose [periplasm] → H+ [cytosol] + L-Xylulose [cytosol]
   Genes: WP_031545131.1 and WP_031545487.1 and WP_037341684.1

54. D-arabinose transport via ABC system (periplasm)
   ATP [cytosol] + H2O [cytosol] + D Arabinose [periplasm] → ADP [cytosol] + H+ [cytosol] + Phosphate [cytosol] + D Arabinose [cytosol]

55. D-arabinose transport via proton antiport (periplasm)
   H+ [periplasm] + D Arabinose [cytosol] → H+ [cytosol] + D Arabinose [periplasm]
   Genes: WP_031544407.1 or WP_031545792.1

56. Glutathione export via ABC system (cytoplasm to periplasm)
   ATP [cytosol] + Reduced glutathione [cytosol] + H2O [cytosol] → ADP [cytosol] + H+ [cytosol] + Phosphate [cytosol] + Reduced glutathione [periplasm]
   Genes: WP_031548727.1

57. Reduced glutathione via ABC system (periplasm)
   ATP [cytosol] + H2O [cytosol] + Reduced glutathione [periplasm] → ADP [cytosol] + Reduced glutathione [cytosol] + H+ [cytosol] + Phosphate [cytosol]
   Genes: WP_031546226.1 and WP_031547211.1 and WP_031547212.1 and WP_031547779.1

58. Lactose transport via proton aniport (periplasm)
   Lactose [cytosol] + H+ [periplasm] → H+ [cytosol] + Lactose [periplasm]
   Genes: WP_031544407.1 or WP_084184988.1

59. Lactose transport via proton symport (periplasm)
   H+ [periplasm] + Lactose [periplasm] ⇌ H+ [cytosol] + Lactose [cytosol]

60. L-threonine transport via ABC system (periplasm)
   ATP [cytosol] + H2O [cytosol] + L-Threonine [periplasm] → ADP [cytosol] + H+ [cytosol] + Phosphate [cytosol] + L-Threonine [cytosol]

61. L-threonine efflux transport via proton antiport (periplasm)
   L-Threonine [cytosol] + H+ [periplasm] → H+ [cytosol] + L-Threonine [periplasm]
   Genes: WP_031545828.1